Organism: Erigeron canadensis
Source: MapMan bin assignment (PLAZA 5.0)

Genes assigned to this bin (1):
- ECA234G3626

MapMan bin: Coenzyme metabolism > prenylquinone biosynthesis > accessory protein activities > accessory protein (COQ9)
Identifier: 7.8.5.3
Parent bin: Coenzyme metabolism > prenylquinone biosynthesis > accessory protein activities
